Organism: Arabidopsis lyrata
Source: PlantRegMap
Method: promoter scan with the factor's binding motif, no further support

Genes with the motif in their promoter (190):
313509 314605 317667 319110 319309 323263 324227 327322 333419 334263 334407 334551 334569 337633 338056 338919 339179 342282 343018 346029 346167 347431 350216 351872 359032
359121 470378 470572 470814 470815 471497 471825 472250 472549 472912 473482 473523 474220 474221 474248 474259 474658 474813 474900 475062 475152 475365 475803 476336 476373
476614 477608 478506 478823 480017 480439 481013 481226 481731 481735 483035 483714 484188 484261 484297 484459 484476 484606 484637 484951 486294 486507 486577 486578 486956
488059 488106 488176 489176 489237 489446 489701 490216 491329 491427 491947 492297 492640 494555 494829 494864 495218 495335 495692 495838 495882 495935 496787 497083 888000
888459 891372 891735 895812 896627 897096 897711 898156 898723 898783 905293 911120 911360 911832 912924 914841 915611 915793 916513 917668 918628 918803 919411 919978 920458
920494 921359 921468 921620 921865 922183 922188 922237 922294 922295 922442 922901 923114 923263 923802 924111 924379 924382 925053 925429 926183 926427 926926 927888 928119
928513 929620 930513 931160 932625 932652 932761 933209 933612 933776 933914 934955 935101 935423 936983 937632 937726 937996 939192 939326 939327 939497 940349 940511 940650
941522 941623 943546 947374 947380 947485 947599 949302 949672 949822 950480 950964 951916 952085 952586

Regulon: 316163 targets
